A KEGG organism pathway
Organism: Jeotgalibacillus sp. 10bf12
The steps and any description are KEGG's general ones. This genome's genes are matched to them by orthology.
Only part of this genome's gene assignments is listed here.

[Reactions]
- Glycine => Ammonia. Glycine + Tetrahydrofolate + NAD+ <=> 5,10-Methylenetetrahydrofolate + Ammonia + CO2 + NADH + H+ (R01221, EC 1.4.1.27). Catalysed by dihydrolipoyl dehydrogenase: lpdA (DH10bf12_11220), lpdA (DH10bf12_13930); glycine cleavage system T protein (aminomethyltransferase): gcvT (DH10bf12_14130).
- Glycolaldehyde <=> Glycolate. Glycolaldehyde + NAD+ + H2O <=> Glycolate + NADH + H+ (R01333, EC 1.2.1.21). Catalysed by lactaldehyde dehydrogenase / glycolaldehyde dehydrogenase: aldA (DH10bf12_10860).
- Acetate => Acetyl-CoA. ATP + Acetate + CoA <=> AMP + Diphosphate + Acetyl-CoA (R00235, EC 6.2.1.1). Catalysed by acetyl-CoA synthetase: mbcS (DH10bf12_06725), acsA (DH10bf12_15810).

Name of this pathway: Glyoxylate and dicarboxylate metabolism - Jeotgalibacillus sp. 10bf12
KEGG pathway jeb00630
Class: Metabolism > Carbohydrate metabolism
